# Inositol phosphate metabolism - Pteropus vampyrus (large flying fox)
KEGG pathway pvp00562
Organism: Pteropus vampyrus (large flying fox) (Eukaryotes > Animals > Mammals > Chiroptera)
The steps and any description are KEGG's general ones. This genome's genes are matched to them by orthology.
Class: Metabolism > Carbohydrate metabolism

Inositol phosphate metabolism, PI=> PIP2 => Ins(1,4,5)P3 => Ins(1,3,4,5)P4 (module M00130, complete in this genome)
1. 1-Phosphatidyl-D-myo-inositol => 1-Phosphatidyl-1D-myo-inositol 4-phosphate. ATP + 1-Phosphatidyl-D-myo-inositol <=> ADP + 1-Phosphatidyl-1D-myo-inositol 4-phosphate (R03361, EC 2.7.1.67). Catalysed by phosphatidylinositol 4-kinase A: PI4KA (105289316); phosphatidylinositol 4-kinase type 2: PI4K2B (105295584), PI4K2A (105301382); phosphatidylinositol 4-kinase B: PI4KB (105303838).
2. 1-Phosphatidyl-1D-myo-inositol 4-phosphate => 1-Phosphatidyl-D-myo-inositol 4,5-bisphosphate. ATP + 1-Phosphatidyl-1D-myo-inositol 4-phosphate <=> ADP + 1-Phosphatidyl-D-myo-inositol 4,5-bisphosphate (R03469, EC 2.7.1.68). Catalysed by 1-phosphatidylinositol-4-phosphate 5-kinase: PIP5K1C (105300480), PIP5K1A (105303834), PIP5K1B (105307133); phosphatidylinositol-4-phosphate 5-kinase-like protein 1: PIP5KL1 (105294830).
3. 1-Phosphatidyl-D-myo-inositol 4,5-bisphosphate => D-myo-Inositol 1,4,5-trisphosphate. 1-Phosphatidyl-D-myo-inositol 4,5-bisphosphate + H2O <=> D-myo-Inositol 1,4,5-trisphosphate + 1,2-Diacyl-sn-glycerol (R03435, EC 3.1.4.11). Catalysed by phosphatidylinositol phospholipase C, gamma-1: PLCG1 (105296521); phosphatidylinositol phospholipase C, delta: PLCD4 (105291058), PLCD1 (105295334), PLCD3 (105303526); phosphatidylinositol phospholipase C, beta: PLCB2 (105288781), PLCB3 (105297846), PLCB4 (105298737), PLCB1 (105299444); phosphatidylinositol phospholipase C, gamma-2: PLCG2 (105289863); phosphatidylinositol phospholipase C, epsilon: PLCE1 (105293064); phosphatidylinositol phospholipase C, zeta: PLCZ1 (105300627); phosphatidylinositol phospholipase C, eta: PLCH2 (105303613), PLCH1 (105304904).
4. D-myo-Inositol 1,4,5-trisphosphate => 1D-myo-Inositol 1,3,4,5-tetrakisphosphate. ATP + D-myo-Inositol 1,4,5-trisphosphate <=> ADP + 1D-myo-Inositol 1,3,4,5-tetrakisphosphate (R03433, EC 2.7.1.127). Catalysed by 1D-myo-inositol-triphosphate 3-kinase: ITPKA (105288660), ITPKB (105292579), ITPKC (105300150).

Inositol phosphate metabolism, Ins(1,3,4,5)P4 => Ins(1,3,4)P3 => myo-inositol (module M00131, complete in this genome)
1. 1D-myo-Inositol 1,3,4,5-tetrakisphosphate => 1D-myo-Inositol 1,3,4-trisphosphate. 1D-myo-Inositol 1,3,4,5-tetrakisphosphate + H2O <=> 1D-myo-Inositol 1,3,4-trisphosphate + Orthophosphate (R03430, EC 3.1.3.56). Catalysed by inositol polyphosphate 5-phosphatase INPP5A: INPP5A (105300399); inositol polyphosphate 5-phosphatase INPP5J/K: INPP5K (105291862), INPP5J (105300895).
2. 1D-myo-Inositol 1,3,4-trisphosphate => D-myo-Inositol 3,4-bisphosphate. 1D-myo-Inositol 1,3,4-trisphosphate + H2O <=> D-myo-Inositol 3,4-bisphosphate + Orthophosphate (R03427, EC 3.1.3.57). Catalysed by inositol polyphosphate 1-phosphatase: INPP1 (105289360).
3. D-myo-Inositol 3,4-bisphosphate => 1D-myo-Inositol 3-phosphate. D-myo-Inositol 3,4-bisphosphate + H2O <=> 1D-myo-Inositol 3-phosphate + Orthophosphate (R04372, EC 3.1.3.66). Catalysed by inositol polyphosphate-4-phosphatase: INPP4B (105301204), INPP4A (105306777).
4. 1D-myo-Inositol 3-phosphate => myo-Inositol. 1D-myo-Inositol 3-phosphate + H2O <=> myo-Inositol + Orthophosphate (R01187, EC 3.1.3.25). Catalysed by myo-inositol-1(or 4)-monophosphatase: IMPA1 (105300355), IMPA2 (105306351).

Inositol phosphate metabolism, Ins(1,3,4)P3 => phytate (module M00132, partly present)
1. 1D-myo-Inositol 1,3,4-trisphosphate => 1D-myo-Inositol 1,3,4,6-tetrakisphosphate. ATP + 1D-myo-Inositol 1,3,4-trisphosphate <=> ADP + 1D-myo-Inositol 1,3,4,6-tetrakisphosphate (R03429, EC 2.7.1.159). Catalysed by inositol-1,3,4-trisphosphate 5/6-kinase / inositol-tetrakisphosphate 1-kinase: ITPK1 (105300812).
2. 1D-myo-Inositol 1,3,4,6-tetrakisphosphate => 1D-myo-Inositol 1,3,4,5,6-pentakisphosphate. ATP + 1D-myo-Inositol 1,3,4,6-tetrakisphosphate <=> ADP + 1D-myo-Inositol 1,3,4,5,6-pentakisphosphate (R03478, EC 2.7.1.140). Catalysed by inositol-polyphosphate multikinase: IPMK (105293454).
3. 1D-myo-Inositol 1,3,4,5,6-pentakisphosphate => Phytic acid. Reaction R05202. No gene is listed for this step.

Further reactions
1-Phosphatidyl-D-myo-inositol => Inositol 1-phosphate. 1-Phosphatidyl-D-myo-inositol + H2O <=> Inositol 1-phosphate + 1,2-Diacyl-sn-glycerol (R03332, EC 3.1.4.11). Catalysed by phosphatidylinositol phospholipase C, gamma-1: PLCG1; phosphatidylinositol phospholipase C, delta: PLCD4, PLCD1, PLCD3; phosphatidylinositol phospholipase C, beta: PLCB2, PLCB3, PLCB4, PLCB1; phosphatidylinositol phospholipase C, gamma-2: PLCG2; phosphatidylinositol phospholipase C, epsilon: PLCE1; phosphatidylinositol phospholipase C, zeta: PLCZ1; phosphatidylinositol phospholipase C, eta: PLCH2, PLCH1.
Inositol 1-phosphate => myo-Inositol. Inositol 1-phosphate + H2O <=> myo-Inositol + Orthophosphate (R01185, EC 3.1.3.25). Catalysed by myo-inositol-1(or 4)-monophosphatase: IMPA1, IMPA2.
3-Oxopropanoate => Acetyl-CoA. 3-Oxopropanoate + CoA + NAD+ <=> Acetyl-CoA + CO2 + NADH + H+ (R00705, EC 1.2.1.18, 1.2.1.27). Catalysed by malonate-semialdehyde dehydrogenase (acetylating) / methylmalonate-semialdehyde dehydrogenase: ALDH6A1 (105299239).
3-Oxopropanoate => Acetyl-CoA. 3-Oxopropanoate + CoA + NADP+ <=> Acetyl-CoA + CO2 + NADPH + H+ (R00706, EC 1.2.1.18). Catalysed by malonate-semialdehyde dehydrogenase (acetylating) / methylmalonate-semialdehyde dehydrogenase: ALDH6A1.
Glycerone phosphate => D-Glyceraldehyde 3-phosphate. D-Glyceraldehyde 3-phosphate <=> Glycerone phosphate (R01015, EC 5.3.1.1). Catalysed by triosephosphate isomerase (TIM): TPI1 (105295948).
myo-Inositol => D-Glucuronate. myo-Inositol + Oxygen <=> D-Glucuronate + H2O (R01184, EC 1.13.99.1). Catalysed by inositol oxygenase: MIOX (105308278).
myo-Inositol => 1-Phosphatidyl-D-myo-inositol. CDP-diacylglycerol + myo-Inositol <=> CMP + 1-Phosphatidyl-D-myo-inositol (R01802, EC 2.7.8.11). Catalysed by CDP-diacylglycerol--inositol 3-phosphatidyltransferase: CDIPT (105304551).
1-Phosphatidyl-D-myo-inositol => 1-Phosphatidyl-1D-myo-inositol 3-phosphate. ATP + 1-Phosphatidyl-D-myo-inositol <=> ADP + 1-Phosphatidyl-1D-myo-inositol 3-phosphate (R03362, EC 2.7.1.137, 2.7.1.154). Catalysed by phosphatidylinositol 3-kinase: PIK3C3 (105292883); phosphatidylinositol-4-phosphate 3-kinase: PIK3C2G (105300629), PIK3C2B (105300678), PIK3C2A (105304234).
1-Phosphatidyl-1D-myo-inositol 3-phosphate => 1-Phosphatidyl-D-myo-inositol. 1-Phosphatidyl-1D-myo-inositol 3-phosphate + H2O <=> 1-Phosphatidyl-D-myo-inositol + Orthophosphate (R03363, EC 3.1.3.64, 3.1.3.67). Catalysed by myotubularin: MTM1 (105307917); phosphatidylinositol-3,4,5-trisphosphate 3-phosphatase and dual-specificity protein phosphatase PTEN: PTEN (105293112).
Phosphatidylinositol-3,4,5-trisphosphate => 1-Phosphatidyl-D-myo-inositol 4,5-bisphosphate. Phosphatidylinositol-3,4,5-trisphosphate + H2O <=> 1-Phosphatidyl-D-myo-inositol 4,5-bisphosphate + Orthophosphate (R04513, EC 3.1.3.67). Catalysed by phosphatidylinositol-3,4,5-trisphosphate 3-phosphatase and dual-specificity protein phosphatase PTEN: PTEN.
1-Phosphatidyl-D-myo-inositol 4,5-bisphosphate => 1-Phosphatidyl-1D-myo-inositol 4-phosphate. 1-Phosphatidyl-D-myo-inositol 4,5-bisphosphate + H2O <=> 1-Phosphatidyl-1D-myo-inositol 4-phosphate + Orthophosphate (R04404, EC 3.1.3.36). Catalysed by inositol polyphosphate 5-phosphatase INPP5B/F: INPP5B (105306390), OCRL (105308304); inositol polyphosphate 5-phosphatase INPP5E: 105298576, 111745540; synaptojanin: SYNJ1 (105301258), SYNJ2 (105303004).
1-Phosphatidyl-1D-myo-inositol 4-phosphate => 1-Phosphatidyl-1D-myo-inositol 3,4-bisphosphate. ATP + 1-Phosphatidyl-1D-myo-inositol 4-phosphate <=> ADP + 1-Phosphatidyl-1D-myo-inositol 3,4-bisphosphate (R05795, EC 2.7.1.154). Catalysed by phosphatidylinositol-4-phosphate 3-kinase: PIK3C2G, PIK3C2B, PIK3C2A.
1-Phosphatidyl-1D-myo-inositol 3,4-bisphosphate => 1-Phosphatidyl-1D-myo-inositol 3-phosphate. 1-Phosphatidyl-1D-myo-inositol 3,4-bisphosphate + H2O <=> 1-Phosphatidyl-1D-myo-inositol 3-phosphate + Orthophosphate (R07299, EC 3.1.3.66). Catalysed by inositol polyphosphate-4-phosphatase: INPP4B, INPP4A.
1-Phosphatidyl-1D-myo-inositol 3-phosphate => 1-Phosphatidyl-1D-myo-inositol 3,5-bisphosphate. ATP + 1-Phosphatidyl-1D-myo-inositol 3-phosphate <=> ADP + 1-Phosphatidyl-1D-myo-inositol 3,5-bisphosphate (R05802, EC 2.7.1.150). Catalysed by 1-phosphatidylinositol-3-phosphate 5-kinase: PIKFYVE (105298393).
1-Phosphatidyl-1D-myo-inositol 3,5-bisphosphate => 1-Phosphatidyl-1D-myo-inositol 5-phosphate. 1-Phosphatidyl-1D-myo-inositol 3,5-bisphosphate + H2O <=> 1-Phosphatidyl-1D-myo-inositol 5-phosphate + Orthophosphate (R10928, EC 3.1.3.95). Catalysed by myotubularin: MTM1; myotubularin-related protein 1/2: MTMR2 (105301880), MTMR1 (105307924); myotubularin-related protein 3/4: MTMR3 (105300919), MTMR4 (105302119); myotubularin-related protein 6/7/8: MTMR7 (105295562), MTMR6 (105302427), MTMR8 (105307766); myotubularin-related protein 14: MTMR14 (105299058).
1-Phosphatidyl-1D-myo-inositol 5-phosphate => 1-Phosphatidyl-D-myo-inositol 4,5-bisphosphate. ATP + 1-Phosphatidyl-1D-myo-inositol 5-phosphate <=> ADP + 1-Phosphatidyl-D-myo-inositol 4,5-bisphosphate (R05803, EC 2.7.1.149). Catalysed by 1-phosphatidylinositol-5-phosphate 4-kinase: PIP4K2A (105294931), KIF5A (105307385), PIP4K2B (105308370).
1-Phosphatidyl-D-myo-inositol 4,5-bisphosphate => Phosphatidylinositol-3,4,5-trisphosphate. ATP + 1-Phosphatidyl-D-myo-inositol 4,5-bisphosphate <=> ADP + Phosphatidylinositol-3,4,5-trisphosphate (R04545, EC 2.7.1.153). Catalysed by phosphatidylinositol-4,5-bisphosphate 3-kinase catalytic subunit alpha/beta/delta: PIK3CD (105307215), PIK3CA (105307575), PIK3CB (105308956); phosphatidylinositol-4,5-bisphosphate 3-kinase catalytic subunit gamma: PIK3CG (105300332).
Phosphatidylinositol-3,4,5-trisphosphate => 1-Phosphatidyl-1D-myo-inositol 3,4-bisphosphate. Phosphatidylinositol-3,4,5-trisphosphate + H2O <=> 1-Phosphatidyl-1D-myo-inositol 3,4-bisphosphate + Orthophosphate (R09827, EC 3.1.3.36, 3.1.3.86). Catalysed by inositol polyphosphate 5-phosphatase INPP5B/F: INPP5B, OCRL; phosphatidylinositol-3,4,5-trisphosphate 5-phosphatase 1: INPP5D (105306007); phosphatidylinositol-3,4,5-trisphosphate 5-phosphatase 2: INPPL1 (105303690); inositol polyphosphate 5-phosphatase INPP5E: 105298576, 111745540; synaptojanin: SYNJ1, SYNJ2.
1-Phosphatidyl-1D-myo-inositol 3,5-bisphosphate => 1-Phosphatidyl-1D-myo-inositol 3-phosphate. 1-Phosphatidyl-1D-myo-inositol 3,5-bisphosphate + H2O <=> 1-Phosphatidyl-1D-myo-inositol 3-phosphate + Orthophosphate (R12124, EC 3.1.3.-). Catalysed by phosphatidylinositol 3,5-bisphosphate 5-phosphatase: FIG4 (105295240).
1-Phosphatidyl-1D-myo-inositol 4-phosphate => 1-Phosphatidyl-D-myo-inositol. 1-Phosphatidyl-1D-myo-inositol 4-phosphate + H2O <=> 1-Phosphatidyl-D-myo-inositol + Orthophosphate (R11680, EC 3.1.3.-). Catalysed by phosphatidylinositol 4-phosphatase: SACM1L (105290378); phosphatidylinositol 4-phosphatase: INPP5F (105291445).
D-myo-Inositol 1,4,5-trisphosphate => 1D-myo-Inositol 1,4-bisphosphate. D-myo-Inositol 1,4,5-trisphosphate + H2O <=> 1D-myo-Inositol 1,4-bisphosphate + Orthophosphate (R03394, EC 3.1.3.56). Catalysed by inositol polyphosphate 5-phosphatase INPP5A: INPP5A; inositol polyphosphate 5-phosphatase INPP5J/K: INPP5K, INPP5J.
1D-myo-Inositol 1,4-bisphosphate => myo-Inositol 4-phosphate. 1D-myo-Inositol 1,4-bisphosphate + H2O <=> myo-Inositol 4-phosphate + Orthophosphate (R03393, EC 3.1.3.57). Catalysed by inositol polyphosphate 1-phosphatase: INPP1.
myo-Inositol 4-phosphate => myo-Inositol. myo-Inositol 4-phosphate + H2O <=> myo-Inositol + Orthophosphate (R01186, EC 3.1.3.25). Catalysed by myo-inositol-1(or 4)-monophosphatase: IMPA1, IMPA2.
D-myo-Inositol 1,4,5-trisphosphate => 1D-myo-Inositol 1,4,5,6-tetrakisphosphate. ATP + D-myo-Inositol 1,4,5-trisphosphate <=> ADP + 1D-myo-Inositol 1,4,5,6-tetrakisphosphate (R05800, EC 2.7.1.151). Catalysed by inositol-polyphosphate multikinase: IPMK.
1D-myo-Inositol 1,4,5,6-tetrakisphosphate => 1D-myo-Inositol 1,3,4,5,6-pentakisphosphate. ATP + 1D-myo-Inositol 1,4,5,6-tetrakisphosphate <=> ADP + 1D-myo-Inositol 1,3,4,5,6-pentakisphosphate (R05801, EC 2.7.1.151). Catalysed by inositol-polyphosphate multikinase: IPMK.
1D-myo-Inositol 1,3,4,5-tetrakisphosphate => D-myo-Inositol 1,4,5-trisphosphate. 1D-myo-Inositol 1,3,4,5-tetrakisphosphate + H2O <=> D-myo-Inositol 1,4,5-trisphosphate + Orthophosphate (R03434, EC 3.1.3.62). Catalysed by multiple inositol-polyphosphate phosphatase / 2,3-bisphosphoglycerate 3-phosphatase: MINPP1 (105293116).
1D-myo-Inositol 1,3,4-trisphosphate => 1D-myo-Inositol 1,3,4,5-tetrakisphosphate. ATP + 1D-myo-Inositol 1,3,4-trisphosphate <=> ADP + 1D-myo-Inositol 1,3,4,5-tetrakisphosphate (R03428, EC 2.7.1.159). Catalysed by inositol-1,3,4-trisphosphate 5/6-kinase / inositol-tetrakisphosphate 1-kinase: ITPK1.
Phytic acid => 1-Diphosinositol pentakisphosphate. ATP + Phytic acid <=> ADP + 1-Diphosinositol pentakisphosphate (R05799, EC 2.7.4.24). Catalysed by inositol-hexakisphosphate/diphosphoinositol-pentakisphosphate 1-kinase: PPIP5K1 (105288693), PPIP5K2 (105304541).
1-Diphosinositol pentakisphosphate => 1D-myo-Inositol 1,5-bis(diphosphate) 2,3,4,6-tetrakisphosphate. ATP + 1-Diphosinositol pentakisphosphate <=> ADP + 1D-myo-Inositol 1,5-bis(diphosphate) 2,3,4,6-tetrakisphosphate (R10548, EC 2.7.4.21). Catalysed by inositol-hexakisphosphate 5-kinase: IP6K3 (105301043), IP6K2 (105302367), IP6K1 (105302395).
Phytic acid => 5-PP-InsP5. ATP + Phytic acid <=> ADP + 5-PP-InsP5 (R09087, EC 2.7.4.21). Catalysed by inositol-hexakisphosphate 5-kinase: IP6K3, IP6K2, IP6K1.
5-PP-InsP5 => 1D-myo-Inositol 1,5-bis(diphosphate) 2,3,4,6-tetrakisphosphate. ATP + 5-PP-InsP5 <=> ADP + 1D-myo-Inositol 1,5-bis(diphosphate) 2,3,4,6-tetrakisphosphate (R08964, EC 2.7.4.24). Catalysed by inositol-hexakisphosphate/diphosphoinositol-pentakisphosphate 1-kinase: PPIP5K1, PPIP5K2.
D-myo-Inositol 1,3-bisphosphate => Inositol 1-phosphate. D-myo-Inositol 1,3-bisphosphate + H2O <=> Inositol 1-phosphate + Orthophosphate (R03330, EC 3.1.3.64). Catalysed by myotubularin: MTM1.
1D-myo-Inositol 3,4,5,6-tetrakisphosphate <=> 1D-myo-Inositol 1,3,4,5,6-pentakisphosphate. ATP + 1D-myo-Inositol 3,4,5,6-tetrakisphosphate <=> ADP + 1D-myo-Inositol 1,3,4,5,6-pentakisphosphate (R03479, EC 2.7.1.134). Catalysed by inositol-1,3,4-trisphosphate 5/6-kinase / inositol-tetrakisphosphate 1-kinase: ITPK1.
D-Glucose 6-phosphate <=> 1D-myo-Inositol 3-phosphate (R07324, EC 5.5.1.4). Catalysed by myo-inositol-1-phosphate synthase: ISYNA1 (105296593).

Modules complete in this genome
Inositol phosphate metabolism, PI=> PIP2 => Ins(1,4,5)P3 => Ins(1,3,4,5)P4 (M00130)
Inositol phosphate metabolism, Ins(1,3,4,5)P4 => Ins(1,3,4)P3 => myo-inositol (M00131)
